2-deoxy-D-ribose 1-phosphate degradation in Ureibacillus manganicus DSM 26584

Class: Carbohydrate degradation. Proteins placed by automatic annotation (unreviewed entries).

Sub-pathway: D-glyceraldehyde 3-phosphate and acetaldehyde from 2-deoxy-alpha-D-ribose 1-phosphate
Step 2 of 2: deoxyribose-phosphate aldolase (EC 4.1.2.4). Genes: deoC (CD29_10880, A0A0A3IUN1)
  2-deoxy-D-ribose 5-phosphate = D-glyceraldehyde 3-phosphate + acetaldehyde [RHEA:12821]
